Organism: Malus domestica
Source: MapMan bin assignment (PLAZA 5.0)

Genes assigned to this bin (1):
- MD14G1088500

MapMan bin: External stimuli response > pathogen > defense mechanisms > WRKY33-dependent plant immunity > WRKY33-activating protein (SIB)
Identifier: 26.9.3.3.2
Parent bin: External stimuli response > pathogen > defense mechanisms > WRKY33-dependent plant immunity
